One subsystem of EMBL GEMs Streptobacillus notomytis KWG2, a genome-scale metabolic model of Streptobacillus notomytis KWG2: 76 reactions and 60 genes.
The model file names no subsystems; reactions are grouped by the subsystem or pathway that their identifiers have in BiGG, VMH, KEGG or MetaCyc, so a group may be only a fragment of its pathway.

1. 3  AMP transport inout via proton symport
   3'-AMP [extracellular space] + H+ [extracellular space] <=> H+ [cytosol] + 3'-AMP [cytosol]

2. 3  UMP transport in via proton symport
   3'-UMP [extracellular space] + H+ [extracellular space] <=> H+ [cytosol] + 3'-UMP [cytosol]

3. L arabinitol transport via passive diffusion
   L Arabinitol [extracellular space] <=> L Arabinitol [cytosol]

4. 4 aminobenzoate extracellular to cytosol
   4-Aminobenzoate [extracellular space] <=> 4-Aminobenzoate [cytosol]

5. Acetoin transport via ABC system
   ATP [cytosol] + H2O [cytosol] + R Acetoin [extracellular space] => ADP [cytosol] + H+ [cytosol] + Phosphate [cytosol] + R Acetoin [cytosol]

6. L-alanine transport via ABC system
   ATP [cytosol] + H2O [cytosol] + L-Alanine [extracellular space] => ADP [cytosol] + L-Alanine [cytosol] + H+ [cytosol] + Phosphate [cytosol]
   Genes: WP_066899528.1 and WP_066899529.1 and WP_073507965.1 and WP_073507966.1 and WP_073507967.1

7. L-arabinose transport via ABC system, EC 3.6.3.17
   ATP [cytosol] + H2O [cytosol] + L-Arabinose [extracellular space] => ADP [cytosol] + L-Arabinose [cytosol] + H+ [cytosol] + Phosphate [cytosol]
   Genes: WP_066901094.1 and WP_073507666.1 and WP_073507819.1

8. Calcium efflux  via ABC system, EC 3.6.3, 3.6.3.8
   ATP [cytosol] + Calcium [cytosol] + H2O [cytosol] => ADP [cytosol] + H+ [cytosol] + Phosphate [cytosol] + Calcium [extracellular space]
   Genes: WP_073508156.1

9. Cadmium transport out via ABC system, EC 3.6.3.46
   ATP [cytosol] + Cadmium [cytosol] + H2O [cytosol] => ADP [cytosol] + H+ [cytosol] + Phosphate [cytosol] + Cadmium [extracellular space]
   Genes: WP_073508076.1

10. Cadminum transport out via antiport
   Cadmium [cytosol] + H+ [extracellular space] + Potassium [extracellular space] => H+ [cytosol] + Potassium [cytosol] + Cadmium [extracellular space]
   Genes: WP_073508294.1

11. Choline transport via ABC system
   ATP [cytosol] + H2O [cytosol] + Choline [extracellular space] => ADP [cytosol] + Choline [cytosol] + H+ [cytosol] + Phosphate [cytosol]
   Genes: WP_073507731.1 and WP_073507732.1

12. Choline sulfate transport in via ABC system
   ATP [cytosol] + H2O [cytosol] + Choline sulfate [extracellular space] => ADP [cytosol] + H+ [cytosol] + Phosphate [cytosol] + Choline sulfate [cytosol]

13. Citrulline reversible transport via proton symport
   H+ [extracellular space] + L-Citrulline [extracellular space] <=> L-Citrulline [cytosol] + H+ [cytosol]

14. Cobalt (Co+2) transport via diffusion (extracellular to cytoplasm)
   Co2+ [cytosol] <=> Co2+ [extracellular space]

15. L-carnitine transport via ABC system
   ATP [cytosol] + H2O [cytosol] + L-Carnitine [extracellular space] => ADP [cytosol] + L-Carnitine [cytosol] + H+ [cytosol] + Phosphate [cytosol]
   Genes: WP_073507731.1 and WP_073507732.1

16. Copper export via ATPase, EC 3.6.3.4
   ATP [cytosol] + Cu2+ [cytosol] + H2O [cytosol] => ADP [cytosol] + H+ [cytosol] + Phosphate [cytosol] + Cu2+ [extracellular space]
   Genes: WP_073508238.1

17. Diacetyl transport out via proton antiport
   H+ [extracellular space] + Diacetyl [cytosol] => H+ [cytosol] + Diacetyl [extracellular space]

18. Dodecanoate transport via proton symport
   Dodecanoate (n-C12:0) [periplasm] + H+ [periplasm] => Dodecanoate (n-C12:0) [cytosol] + H+ [cytosol]

19. Dipeptide transport via ABC system  cgly
   ATP [cytosol] + H2O [cytosol] + Cys-Gly [extracellular space] => ADP [cytosol] + Cys-Gly [cytosol] + H+ [cytosol] + Phosphate [cytosol]
   Genes: WP_066899617.1 and WP_066899619.1 and WP_073507601.1 and WP_073507603.1

20. Iron (II) transport via ABC system
   ATP [cytosol] + H2O [cytosol] + Fe2+ [extracellular space] => ADP [cytosol] + Fe2+ [cytosol] + H+ [cytosol] + Phosphate [cytosol]
   Genes: WP_012858185.1 or WP_066900412.1

21. Folate transport via proton simport
   H+ [extracellular space] + Folate [extracellular space] <=> H+ [cytosol] + Folate [cytosol]

22. Formate transport in via proton symport
   Formate [extracellular space] + H+ [extracellular space] => Formate [cytosol] + H+ [cytosol]
   Genes: WP_073508246.1

23. D-fructose transport via PEP:Pyr PTS
   Phosphoenolpyruvate [cytosol] + D-Fructose [extracellular space] => D-Fructose 1-phosphate [cytosol] + Pyruvate [cytosol]
   Genes: WP_073508366.1 or (WP_012858303.1 and WP_066899581.1 and WP_066900452.1) or (WP_012858303.1 and WP_066899581.1 and WP_073508366.1)

24. D-galactose transport via ABC system, EC 3.6.3.17
   ATP [cytosol] + H2O [cytosol] + D-Galactose [extracellular space] => ADP [cytosol] + D-Galactose [cytosol] + H+ [cytosol] + Phosphate [cytosol]
   Genes: WP_073507919.1 and WP_073507920.1 and WP_083573760.1

25. D-glucosamine transport via PEP:Pyr PTS
   Phosphoenolpyruvate [cytosol] + D-Glucosamine [extracellular space] => D-Glucosamine 6-phosphate [cytosol] + Pyruvate [cytosol]
   Genes: WP_012858303.1 and WP_066899581.1 and WP_073507760.1 and WP_073507761.1 and WP_073507762.1

26. D-gluconate transport via proton symport, reversible
   D-Gluconate [extracellular space] + H+ [extracellular space] <=> D-Gluconate [cytosol] + H+ [cytosol]

27. D-glucose transport via PEP:Pyr PTS
   Phosphoenolpyruvate [cytosol] + D-Glucose [extracellular space] => D-Glucose 6-phosphate [cytosol] + Pyruvate [cytosol]
   Genes: (WP_072592798.1 and WP_073507584.1) or (WP_072592798.1 and WP_073507584.1 and WP_073508187.1) or (WP_012858303.1 and WP_066899581.1 and WP_072592798.1 and WP_073507584.1) or (WP_012858303.1 and WP_066899581.1 and WP_073507760.1 and WP_073507761.1 and WP_073507762.1)

28. D-glucuronate transport via proton symport, reversible
   D-Glucuronate [extracellular space] + H+ [extracellular space] <=> D-Glucuronate [cytosol] + H+ [cytosol]

29. L-glutamate transport via ABC system, EC 3.6.3.21
   ATP [cytosol] + H2O [cytosol] + L-Glutamate [extracellular space] => ADP [cytosol] + L-Glutamate [cytosol] + H+ [cytosol] + Phosphate [cytosol]
   Genes: WP_066900683.1 and WP_073507718.1

30. L glutamate transport via proton symport  reversible
   L-Glutamate [extracellular space] + H+ [extracellular space] <=> L-Glutamate [cytosol] + H+ [cytosol]
   Genes: WP_073507824.1 or WP_073507981.1

31. Na+/glutamate symport
   L-Glutamate [extracellular space] + Sodium [extracellular space] => L-Glutamate [cytosol] + Sodium [cytosol]
   Genes: WP_073507824.1 or WP_073507925.1 or WP_073507981.1

32. Glycine betaine transport via ABC system
   ATP [cytosol] + H2O [cytosol] + Glycine betaine [extracellular space] => ADP [cytosol] + Glycine betaine [cytosol] + H+ [cytosol] + Phosphate [cytosol]
   Genes: WP_073507731.1 and WP_073507732.1

33. Glycine betaine transport via proton symport, reversible
   Glycine betaine [extracellular space] + H+ [extracellular space] <=> Glycine betaine [cytosol] + H+ [cytosol]

34. Hexadecanoate transport via proton symport
   H+ [periplasm] + Hexadecanoate (n-C16:0) [periplasm] => H+ [cytosol] + Hexadecanoate (n-C16:0) [cytosol]

35. L histidine reversible transport via proton symport
   H+ [extracellular space] + L-Histidine [extracellular space] <=> H+ [cytosol] + L-Histidine [cytosol]

36. Indoleacetaldehyde transport  extracellular
   Indole 3 acetaldehyde [cytosol] <=> Indole 3 acetaldehyde [extracellular space]

37. L-isoleucine transport via ABC system
   ATP [cytosol] + H2O [cytosol] + L-Isoleucine [extracellular space] => ADP [cytosol] + H+ [cytosol] + L-Isoleucine [cytosol] + Phosphate [cytosol]
   Genes: WP_066899528.1 and WP_066899529.1 and WP_073507965.1 and WP_073507966.1 and WP_073507967.1

38. L isoleucine reversible transport via proton symport
   H+ [extracellular space] + L-Isoleucine [extracellular space] <=> H+ [cytosol] + L-Isoleucine [cytosol]
   Genes: WP_073507860.1

39. Lactose transport via PEP:Pyr PTS
   Phosphoenolpyruvate [cytosol] + Lactose [extracellular space] => Pyruvate [cytosol] + Lactose-6-phosphate [cytosol]

40. L-leucine transport via ABC system
   ATP [cytosol] + H2O [cytosol] + L-Leucine [extracellular space] => ADP [cytosol] + H+ [cytosol] + L-Leucine [cytosol] + Phosphate [cytosol]
   Genes: WP_066899528.1 and WP_066899529.1 and WP_073507965.1 and WP_073507966.1 and WP_073507967.1

41. L leucine reversible transport via proton symport
   H+ [extracellular space] + L-Leucine [extracellular space] <=> H+ [cytosol] + L-Leucine [cytosol]
   Genes: WP_073507860.1

42. Malate transport via diffusion (periplasm to cytosol)
   H+ [periplasm] + L-Malate [periplasm] <=> H+ [cytosol] + L-Malate [cytosol]

43. MAN1P transport inout via proton symport
   H+ [extracellular space] + D-Mannose 1-phosphate [extracellular space] <=> H+ [cytosol] + D-Mannose 1-phosphate [cytosol]

44. D-mannose transport via PEP:Pyr PTS
   Phosphoenolpyruvate [cytosol] + D-Mannose [extracellular space] => D-Mannose 6-phosphate [cytosol] + Pyruvate [cytosol]
   Genes: WP_066900448.1 or (WP_012858303.1 and WP_066899581.1 and WP_082814426.1) or (WP_012858303.1 and WP_066899581.1 and WP_073507760.1 and WP_073507761.1 and WP_073507762.1)

45. L-methionine transport via ABC system
   ATP [cytosol] + H2O [cytosol] + L-Methionine [extracellular space] => ADP [cytosol] + H+ [cytosol] + L-Methionine [cytosol] + Phosphate [cytosol]
   Genes: WP_066900613.1 and WP_073507700.1 and WP_073507701.1

46. L methionine R oxide transport via ABC system
   ATP [cytosol] + H2O [cytosol] + L methionine R oxide [extracellular space] => ADP [cytosol] + H+ [cytosol] + Phosphate [cytosol] + L methionine R oxide [cytosol]
   Genes: WP_066900613.1 and WP_073507700.1 and WP_073507701.1

47. Magnesium transport in/out via permease (no H+)
   Magnesium [extracellular space] => Magnesium [cytosol]
   Genes: WP_073508284.1

48. Manganese transport via ABC system, EC 3.6.3.35
   ATP [cytosol] + H2O [cytosol] + Mn2+ [extracellular space] => ADP [cytosol] + H+ [cytosol] + Mn2+ [cytosol] + Phosphate [cytosol]
   Genes: (WP_073507915.1 and WP_073507916.1) or (WP_066901614.1 and WP_066901618.1 and WP_073507896.1 and WP_073507897.1)

49. Nickel transport via ABC system, EC 3.6.3.24
   ATP [cytosol] + H2O [cytosol] + Nickel [extracellular space] => ADP [cytosol] + H+ [cytosol] + Nickel [cytosol] + Phosphate [cytosol]

50. Nitrite transport in via proton symport, reversible
   H+ [extracellular space] + Nitrite [extracellular space] <=> H+ [cytosol] + Nitrite [cytosol]

51. Octadecanoate transport via proton symport
   H+ [periplasm] + Octadecanoate (n-C18:0) [periplasm] => H+ [cytosol] + Octadecanoate (n-C18:0) [cytosol]

52. Octadecenoate transport via proton symport
   H+ [periplasm] + Octadecenoate (n-C18:1) [periplasm] => H+ [cytosol] + Octadecenoate (n-C18:1) [cytosol]

53. Ornithine transport in via proton symport
   H+ [extracellular space] + L Ornithine [extracellular space] => H+ [cytosol] + L Ornithine [cytosol]

54. L phenylalanine reversible transport via proton symport
   H+ [extracellular space] + L-Phenylalanine [extracellular space] <=> H+ [cytosol] + L-Phenylalanine [cytosol]

55. Phosphate transport in/out via three Na+ symporter
   3 Sodium [extracellular space] + Phosphate [extracellular space] => 3 Sodium [cytosol] + Phosphate [cytosol]
   Genes: WP_073507875.1

56. L-proline transport via ABC system
   ATP [cytosol] + H2O [cytosol] + L-Proline [extracellular space] => ADP [cytosol] + H+ [cytosol] + Phosphate [cytosol] + L-Proline [cytosol]
   Genes: WP_073507731.1 and WP_073507732.1

57. O Phospho L serine transport in via proton symport
   H+ [extracellular space] + O-Phospho-L-serine [extracellular space] <=> H+ [cytosol] + O-Phospho-L-serine [cytosol]

58. Putrescine transport via ABC system, EC 3.6.3.31
   ATP [cytosol] + H2O [cytosol] + Putrescine [extracellular space] => ADP [cytosol] + H+ [cytosol] + Phosphate [cytosol] + Putrescine [cytosol]
   Genes: WP_066899282.1 and WP_066899284.1 and WP_073507788.1 and WP_073508163.1

59. Riboflavin transport in via proton symport
   H+ [extracellular space] + Riboflavin [extracellular space] => H+ [cytosol] + Riboflavin [cytosol]

60. Nicotinamide riboside transport into periplasm
   N Ribosylnicotinamide C11H15N2O5 [extracellular space] => N Ribosylnicotinamide C11H15N2O5 [periplasm]

61. Nicotinamide riboside transport
   N Ribosylnicotinamide C11H15N2O5 [periplasm] => N Ribosylnicotinamide C11H15N2O5 [cytosol]

62. SKMt2
   H+ [extracellular space] + Shikimate [extracellular space] <=> H+ [cytosol] + Shikimate [cytosol]

63. Sulfate transport in via proton symport
   H+ [extracellular space] + Sulfate [extracellular space] => H+ [cytosol] + Sulfate [cytosol]

64. Spermidine transport via ABC system, EC 3.6.3.31
   ATP [cytosol] + H2O [cytosol] + Spermidine [extracellular space] => ADP [cytosol] + H+ [cytosol] + Phosphate [cytosol] + Spermidine [cytosol]
   Genes: WP_066899282.1 and WP_066899284.1 and WP_073507788.1 and WP_073508163.1

65. Sulfur diffusion
   Sulfur [extracellular space] <=> Sulfur [cytosol]
   Genes: none (spontaneous)

66. Succinate efflux via proton symport
   H+ [cytosol] + Succinate [cytosol] => H+ [extracellular space] + Succinate [extracellular space]
   Genes: WP_073508145.1

67. Sucrose transport via PEP:Pyr PTS
   Phosphoenolpyruvate [cytosol] + Sucrose [extracellular space] => Pyruvate [cytosol] + Sucrose 6-phosphate [cytosol]
   Genes: WP_012858303.1 and WP_066899581.1 and WP_073507631.1

68. Thymine transport inout via proton symport
   H+ [extracellular space] + Thymine [extracellular space] <=> H+ [cytosol] + Thymine [cytosol]

69. L tryptophan reversible transport via proton symport
   H+ [extracellular space] + L-Tryptophan [extracellular space] <=> H+ [cytosol] + L-Tryptophan [cytosol]

70. Tetradecanoate transport via proton symport
   H+ [periplasm] + Tetradecanoate (n-C14:0) [periplasm] => H+ [cytosol] + Tetradecanoate (n-C14:0) [cytosol]

71. L tyrosine reversible transport via proton symport
   H+ [extracellular space] + L-Tyrosine [extracellular space] <=> H+ [cytosol] + L-Tyrosine [cytosol]

72. Uracil transport in via proton symport
   H+ [extracellular space] + Uracil [extracellular space] => H+ [cytosol] + Uracil [cytosol]
   Genes: WP_073507635.1

73. L-valine transport via ABC system
   ATP [cytosol] + H2O [cytosol] + L-Valine [extracellular space] => ADP [cytosol] + H+ [cytosol] + Phosphate [cytosol] + L-Valine [cytosol]
   Genes: WP_066899528.1 and WP_066899529.1 and WP_073507965.1 and WP_073507966.1 and WP_073507967.1

74. L valine reversible transport via proton symport
   H+ [extracellular space] + L-Valine [extracellular space] <=> H+ [cytosol] + L-Valine [cytosol]
   Genes: WP_073507860.1

75. Zinc transport out via antiport
   Zinc [cytosol] + H+ [extracellular space] + Potassium [extracellular space] => H+ [cytosol] + Potassium [cytosol] + Zinc [extracellular space]
   Genes: WP_073508294.1

76. Zinc transport via ABC system, EC 3.6.3.5
   ATP [cytosol] + H2O [cytosol] + Zinc [extracellular space] => ADP [cytosol] + H+ [cytosol] + Phosphate [cytosol] + Zinc [cytosol]
   Genes: WP_073507915.1 and WP_073507916.1

Genes: WP_066899528.1, WP_066899529.1, WP_073507965.1, WP_073507966.1, WP_073507967.1, WP_066901094.1, WP_073507666.1, WP_073507819.1, WP_073508156.1, WP_073508076.1, WP_073508294.1, WP_073507731.1, WP_073507732.1, WP_073508238.1, WP_066899617.1, WP_066899619.1, WP_073507601.1, WP_073507603.1, WP_012858185.1, WP_066900412.1, WP_073508246.1, WP_073508366.1, WP_012858303.1, WP_066899581.1, WP_066900452.1, WP_073507919.1, WP_073507920.1, WP_083573760.1, WP_073507760.1, WP_073507761.1, WP_073507762.1, WP_072592798.1, WP_073507584.1, WP_073508187.1, WP_066900683.1, WP_073507718.1, WP_073507824.1, WP_073507981.1, WP_073507925.1, WP_073507860.1, WP_066900448.1, WP_082814426.1, WP_066900613.1, WP_073507700.1, WP_073507701.1, WP_073508284.1, WP_073507915.1, WP_073507916.1, WP_066901614.1, WP_066901618.1, WP_073507896.1, WP_073507897.1, WP_073507875.1, WP_066899282.1, WP_066899284.1, WP_073507788.1, WP_073508163.1, WP_073508145.1, WP_073507631.1, WP_073507635.1

Subsystem: Transport